# Pyrimidine metabolism - Kocuria marina subsp. indica
KEGG pathway kii00240
Organism: Kocuria marina subsp. indica (Prokaryotes > Bacteria > Actinomycetota > Kocuria)
Genes are placed on KEGG's reference pathway by orthology. The organism may not use every step.
Only part of this genome's gene assignments is listed here.
Class: Metabolism > Nucleotide metabolism

## Pyrimidine deoxyribonucleotide biosynthesis, UDP => dTTP (module M00938, complete in this genome)
1. UDP => dUDP. dUDP + Thioredoxin disulfide + H2O <=> Thioredoxin + UDP (R02018, EC 1.17.4.1). Catalysed by ribonucleoside-diphosphate reductase alpha chain: nrdE (KocCE7_05910); ribonucleoside-diphosphate reductase beta chain: nrdF (KocCE7_07375).
2. dUDP <=> dUTP. ATP + dUDP <=> ADP + dUTP (R02331, EC 2.7.4.6). Catalysed by nucleoside-diphosphate kinase: KocCE7_05720.
3. dUTP => dUMP. dUTP + H2O <=> dUMP + Diphosphate (R02100, EC 3.6.1.23). Catalysed by dUTP diphosphatase: KocCE7_07475.
4. dUMP => dTMP. dUMP + 5,10-Methylenetetrahydrofolate <=> Dihydrofolate + dTMP (R02101, EC 2.1.1.45). Catalysed by thymidylate synthase: KocCE7_02920.
5. dTMP => dTDP. ATP + dTMP <=> ADP + dTDP (R02094, EC 2.7.4.9). Catalysed by dTMP kinase: KocCE7_10090.
6. dTDP <=> dTTP. ATP + dTDP <=> ADP + dTTP (R02093, EC 2.7.4.6). Catalysed by nucleoside-diphosphate kinase: KocCE7_05720.

## Pyrimidine ribonucleotide biosynthesis, UMP => UDP/UTP,CDP/CTP (module M00052, complete in this genome)
1. UMP <=> UDP. ATP + UMP <=> ADP + UDP (R00158, EC 2.7.4.22). Catalysed by uridylate kinase: KocCE7_08795.
2. UDP <=> UTP. ATP + UDP <=> ADP + UTP (R00156, EC 2.7.4.6). Catalysed by nucleoside-diphosphate kinase: KocCE7_05720.
3. UTP => CTP. ATP + UTP + Ammonia <=> ADP + Orthophosphate + CTP (R00571, EC 6.3.4.2). Catalysed by CTP synthase: KocCE7_08185. Alternatively: ATP + UTP + L-Glutamine + H2O <=> ADP + Orthophosphate + CTP + L-Glutamate (R00573, EC 6.3.4.2). Catalysed by CTP synthase: KocCE7_08185.
4. CTP <=> CDP. ATP + CDP <=> ADP + CTP (R00570, EC 2.7.4.6). Catalysed by nucleoside-diphosphate kinase: KocCE7_05720.

## Deoxyribonucleotide biosynthesis, ADP/GDP/CDP/UDP => dATP/dGTP/dCTP/dUTP (module M00053, complete in this genome)
1. ADP => dADP. dADP + Thioredoxin disulfide + H2O <=> Thioredoxin + ADP (R02017, EC 1.17.4.1). Catalysed by ribonucleoside-diphosphate reductase alpha chain: nrdE; ribonucleoside-diphosphate reductase beta chain: nrdF.
2. dADP => dATP. ATP + dADP <=> ADP + dATP (R01137, EC 2.7.4.6). Catalysed by nucleoside-diphosphate kinase: KocCE7_05720.
3. New starting compound: GDP => dGDP. dGDP + Thioredoxin disulfide + H2O <=> GDP + Thioredoxin (R02019, EC 1.17.4.1). Catalysed by ribonucleoside-diphosphate reductase alpha chain: nrdE; ribonucleoside-diphosphate reductase beta chain: nrdF.
4. dGDP => dGTP. ATP + dGDP <=> ADP + dGTP (R01857, EC 2.7.4.6). Catalysed by nucleoside-diphosphate kinase: KocCE7_05720.
5. New starting compound: CDP => dCDP. dCDP + Thioredoxin disulfide + H2O <=> Thioredoxin + CDP (R02024, EC 1.17.4.1). Catalysed by ribonucleoside-diphosphate reductase alpha chain: nrdE; ribonucleoside-diphosphate reductase beta chain: nrdF.
6. dCDP <=> dCTP. ATP + dCDP <=> ADP + dCTP (R02326, EC 2.7.4.6). Catalysed by nucleoside-diphosphate kinase: KocCE7_05720.
7. New starting compound: UDP => dUDP. Reaction R02018 (nrdE, nrdF), as in step 1 of module M00938.
8. dUDP <=> dUTP. Reaction R02331 (KocCE7_05720), as in step 2 of module M00938.

## De novo pyrimidine biosynthesis, glutamine (+ PRPP) => UMP (module M00051, partly present)
1. L-Glutamine => Carbamoyl phosphate. 2 ATP + L-Glutamine + HCO3- + H2O <=> 2 ADP + Orthophosphate + L-Glutamate + Carbamoyl phosphate (R00575, EC 6.3.5.5). Catalysed by carbamoyl-phosphate synthase large subunit: carB (KocCE7_06835); carbamoyl-phosphate synthase small subunit: carA (KocCE7_06840).
2. Carbamoyl phosphate => N-Carbamoyl-L-aspartate. Carbamoyl phosphate + L-Aspartate <=> Orthophosphate + N-Carbamoyl-L-aspartate (R01397, EC 2.1.3.2). Catalysed by aspartate carbamoyltransferase catalytic subunit: KocCE7_06855.
3. N-Carbamoyl-L-aspartate <=> (S)-Dihydroorotate. (S)-Dihydroorotate + H2O <=> N-Carbamoyl-L-aspartate (R01993, EC 3.5.2.3). Catalysed by dihydroorotase: KocCE7_06850.
4. (S)-Dihydroorotate <=> Orotate. (S)-Dihydroorotate + Quinone <=> Orotate + Hydroquinone (R01868, EC 1.3.5.2). Catalysed by dihydroorotate dehydrogenase: KocCE7_06650.
5. Orotate + 5-Phospho-alpha-D-ribose 1-diphosphate <=> Orotidine 5'-phosphate. Orotidine 5'-phosphate + Diphosphate <=> Orotate + 5-Phospho-alpha-D-ribose 1-diphosphate (R01870, EC 2.4.2.10). Catalysed by orotate phosphoribosyltransferase: KocCE7_00820.
6. Orotidine 5'-phosphate => UMP. Orotidine 5'-phosphate <=> UMP + CO2 (R00965, EC 4.1.1.23). Catalysed by orotidine-5'-phosphate decarboxylase: pyrF (KocCE7_06830).

## Further reactions
  Uracil => UMP. UMP + Diphosphate <=> Uracil + 5-Phospho-alpha-D-ribose 1-diphosphate (R00966, EC 2.4.2.9). Catalysed by uracil phosphoribosyltransferase: KocCE7_01490; pyrimidine operon attenuation protein / uracil phosphoribosyltransferase: pyrR (KocCE7_06860).
  UMP => Uridine. UMP + H2O <=> Uridine + Orthophosphate (R00963, EC 3.1.3.5). Catalysed by 5'/3'-nucleotidase: KocCE7_12035.
  dUMP => dUDP. ATP + dUMP <=> ADP + dUDP (R02098, EC 2.7.4.9). Catalysed by dTMP kinase: KocCE7_10090.
  dUMP => Deoxyuridine. dUMP + H2O <=> Deoxyuridine + Orthophosphate (R02102, EC 3.1.3.5). Catalysed by 5'/3'-nucleotidase: KocCE7_12035.
  Deoxyuridine => dUMP. ATP + Deoxyuridine <=> ADP + dUMP (R02099, EC 2.7.1.21). Catalysed by thymidine kinase: KocCE7_00815.
  Deoxyuridine <=> Uracil. Deoxyuridine + Orthophosphate <=> Uracil + 2-Deoxy-D-ribose 1-phosphate (R02484, EC 2.4.2.4). Catalysed by thymidine phosphorylase: KocCE7_10150.
  dTMP => Thymidine. dTMP + H2O <=> Thymidine + Orthophosphate (R01569, EC 3.1.3.5). Catalysed by 5'/3'-nucleotidase: KocCE7_12035.
  Thymidine => dTMP. ATP + Thymidine <=> ADP + dTMP (R01567, EC 2.7.1.21). Catalysed by thymidine kinase: KocCE7_00815.
  Thymidine <=> Thymine + 2-Deoxy-D-ribose 1-phosphate. Thymidine + Orthophosphate <=> Thymine + 2-Deoxy-D-ribose 1-phosphate (R01570, EC 2.4.2.4). Catalysed by thymidine phosphorylase: KocCE7_10150.
  CMP => Cytidine. CMP + H2O <=> Cytidine + Orthophosphate (R00511, EC 3.1.3.5). Catalysed by 5'/3'-nucleotidase: KocCE7_12035.
  CMP <=> CDP. ATP + CMP <=> ADP + CDP (R00512, EC 2.7.4.25). Catalysed by CMP/dCMP kinase: cmk (KocCE7_08095).
  dCMP => Deoxycytidine. dCMP + H2O <=> Deoxycytidine + Orthophosphate (R01664, EC 3.1.3.5). Catalysed by 5'/3'-nucleotidase: KocCE7_12035.
  dCMP <=> dCDP. ATP + dCMP <=> ADP + dCDP (R01665, EC 2.7.4.25). Catalysed by CMP/dCMP kinase: cmk.
  2'-Deoxy-5-hydroxymethylcytidine-5'-diphosphate => 2'-Deoxy-5-hydroxymethylcytidine-5'-triphosphate. 2'-Deoxy-5-hydroxymethylcytidine-5'-diphosphate + ATP <=> 2'-Deoxy-5-hydroxymethylcytidine-5'-triphosphate + ADP (R00139, EC 2.7.4.6). Catalysed by nucleoside-diphosphate kinase: KocCE7_05720.
  Deoxycytidine => Deoxyuridine. Deoxycytidine + H2O <=> Deoxyuridine + Ammonia (R02485, EC 3.5.4.5). Catalysed by cytidine deaminase: KocCE7_02595, KocCE7_09555.
  dCTP => dUTP. dCTP + H2O <=> dUTP + Ammonia (R02325, EC 3.5.4.13). Catalysed by dCTP deaminase: KocCE7_01795.
  Cytidine => Uridine. Cytidine + H2O <=> Uridine + Ammonia (R01878, EC 3.5.4.5). Catalysed by cytidine deaminase: KocCE7_02595, KocCE7_09555.
  3'-UMP => Uridine. 3'-UMP + H2O <=> Uridine + Orthophosphate (R01877, EC 3.1.3.6). Catalysed by 5'/3'-nucleotidase: KocCE7_12035.
  3'-CMP => Cytidine. 3'-CMP + H2O <=> Cytidine + Orthophosphate (R02370, EC 3.1.3.6). Catalysed by 5'/3'-nucleotidase: KocCE7_12035.

## Modules complete in this genome
  Pyrimidine ribonucleotide biosynthesis, UMP => UDP/UTP,CDP/CTP (M00052)
  Deoxyribonucleotide biosynthesis, ADP/GDP/CDP/UDP => dATP/dGTP/dCTP/dUTP (M00053)
  Pyrimidine deoxyribonucleotide biosynthesis, UDP => dTTP (M00938)
